Organism: Spirodela polyrhiza
Source: MapMan bin assignment (MapMan store resource 545)

Genes assigned to this bin (1):
- spipo17g0041000

MapMan bin: Carbohydrate metabolism > starch metabolism > granule initiation > initiation factor (PTST3)
Identifier: 3.2.1.2
Parent bin: Carbohydrate metabolism > starch metabolism > granule initiation
